Organism: Pangasianodon hypophthalmus. Proteins placed by automatic annotation (unreviewed entries).

Other members. Genes: PHYPO_G00034360 (A0A5N5MKL8), PHYPO_G00175390 (A0A5N5PQU7)

Pathway: sulfate assimilation (sulfur metabolism) in Pangasianodon hypophthalmus.
